Protein sumoylation in Nakaseomyces glabratus CBS 138

Class: Protein modification. Proteins placed by automatic annotation (unreviewed entries).

Other members. Genes: CAGL0M03267g (Q6FJV5), CAGL0M01606g (Q6FK30), CAGL0L04290g (Q6FLD3), CAGL0F02783g (Q6FUK3)
